MapMan bin: Protein translocation > chloroplast > outer envelope insertion system > chaperone (AKR2)
Species: Ceratophyllum demersum
Database: MapMan bin assignment (PLAZA 5.0)
Identifier: 23.1.1.1
Parent bin: Protein translocation > chloroplast > outer envelope insertion system

Genes assigned to this bin (4):
CDE04G0411 CDE06G2216 CDE07G1191 CDE06G1931
